Chromatin organisation > post-translational histone modification > histone acetylation > NuA4 histone acetyltransferase complex > Piccolo module
Cucumis sativus L., MapMan bin assignment (PLAZA 5.0)

Identifier: 12.3.1.1.1
Parent bin: Chromatin organisation > post-translational histone modification > histone acetylation > NuA4 histone acetyltransferase complex
Child terms with annotated genes: Chromatin organisation > post-translational histone modification > histone acetylation > NuA4 histone acetyltransferase complex > Piccolo module > component EPL1 (1); Chromatin organisation > post-translational histone modification > histone acetylation > NuA4 histone acetyltransferase complex > Piccolo module > component EAF6 (1); Chromatin organisation > post-translational histone modification > histone acetylation > NuA4 histone acetyltransferase complex > Piccolo module > acetyltransferase component HAM (1); Chromatin organisation > post-translational histone modification > histone acetylation > NuA4 histone acetyltransferase complex > Piccolo module > methylation reader component ING1 (2)

Chromatin organisation > post-translational histone modification > histone acetylation > NuA4 histone acetyltransferase complex > Piccolo module > component EPL1 (1):
- CsaV3_1G038140

Chromatin organisation > post-translational histone modification > histone acetylation > NuA4 histone acetyltransferase complex > Piccolo module > component EAF6 (1):
- CsaV3_7G027350

Chromatin organisation > post-translational histone modification > histone acetylation > NuA4 histone acetyltransferase complex > Piccolo module > acetyltransferase component HAM (1):
CsaV3_5G023540

Chromatin organisation > post-translational histone modification > histone acetylation > NuA4 histone acetyltransferase complex > Piccolo module > methylation reader component ING1 (2):
CsaV3_3G011410 CsaV3_4G013320
